EMBL GEMs Helicobacter cetorum MIT 99 5656: Reactions with no subsystem
Organism: Helicobacter cetorum MIT 99 5656
4 reactions and 2 genes.

1. Acetohydroxy acid isomeroreductase, EC 1.1.1.86
   (S)-2-Acetolactate + H+ + NADPH -> (R)-2,3-Dihydroxy-3-methylbutanoate + NADP+  (cytosol)
   Genes: WP_014658974.1

2. KDOCT, EC 2.7.7.38
   CTP + 3-Deoxy-D-manno-2-octulosonate -> CMP-3-deoxy-D-manno-octulosonate + Diphosphate  (cytosol)
   Genes: WP_014659897.1

3. SCYSSL
   2 Reduced glutathione + S-Sulfo-L-cysteine <-> L-Cysteine + Oxidized glutathione + H+ + Sulfite  (cytosol)

4. Biomass reaction
   0.000215957 10-Formyltetrahydrofolate + 0.497466 L-Alanine + 0.000215957 S-Adenosyl-L-methionine + 0.286451 L-Arginine + 0.233442 L-Asparagine + 0.233442 L-Aspartate + 52.4155 ATP + 0.00504062 Calcium + 0.00504062 Chloride + 0.000557809 CoA + 9.68419e-05 Co2+ + 0.129292 CTP + 0.000686609 Cu2+ + 0.0886878 L-Cysteine + 0.0253397 DATP + 0.0261638 DCTP + 0.0261638 DGTP + 0.0253397 DTTP + 0.000215957 FAD + 0.00650293 Fe2+ + 0.00756142 Fe3+ + 0.254849 L-Glutamine + 0.254849 L-Glutamate + 0.59329 Glycine + 0.208303 GTP + 47.0666 H2O + 0.0917461 L-Histidine + 0.281354 L-Isoleucine + 0.189029 Potassium + 0.436303 L-Leucine + 0.332324 L-Lysine + 0.148832 L-Methionine + 0.00840103 Magnesium + 0.000215957 5,10-Methylenetetrahydrofolate + 0.000669178 Mn2+ + 9.68419e-05 Menaquinol 8 + 0.00177318 NAD+ + 0.000432883 NADP+ + 0.179414 L-Phenylalanine + 0.214074 L-Proline + 0.000215957 Pyridoxal 5'-phosphate + 0.000215957 Riboflavin + 0.208977 L-Serine + 0.004201 Sulfate + 0.000215957 5,6,7,8-Tetrahydrofolate + 0.000215957 Thiamine diphosphate + 0.245675 L-Threonine + 0.0550478 L-Tryptophan + 0.133541 L-Tyrosine + 0.0968419 Undecaprenyl-diphospho-N-acetylmuramoyl-(N-acetylglucosamine)-L-ala-D-glu-meso-2,6-diaminopimeloyl-D-ala-D-ala + 0.139553 UTP + 0.409798 L-Valine + 0.000330231 Zinc -> 52.2462 ADP + 52.2462 H+ + 52.242 Phosphate + 0.749462 Diphosphate  (cytosol)